A KEGG organism pathway
Organism: Anoplophora glabripennis (Asian longhorned beetle) (Eukaryotes > Animals > Insects > Coleoptera)
Genes are placed on KEGG's reference pathway by orthology. The organism may not use every step.

Reaction sequence 1
1. [Protein]-L-serine => (Xyl)1 (Ser)1. UDP-D-xylose + [Protein]-L-serine <=> UDP + G00154 (R05925, EC 2.4.2.26). Catalysed by protein xylosyltransferase: 108907464.
2. (Xyl)1 (Ser)1 => (Gal)1 (Xyl)1 (Ser)1. UDP-D-galactose + G00154 <=> UDP + G00155 (R05926, EC 2.4.1.133). Catalysed by xylosylprotein 4-beta-galactosyltransferase: 108913888.
3. (Gal)1 (Xyl)1 (Ser)1 => (Gal)2 (Xyl)1 (Ser)1. UDP-D-galactose + G00155 <=> UDP + G00156 (R05927, EC 2.4.1.134). Catalysed by galactosylxylosylprotein 3-beta-galactosyltransferase: 108910758.
4. (Gal)2 (Xyl)1 (Ser)1 => (Gal)2 (GlcA)1 (Xyl)1 (Ser)1. UDP-D-glucuronate + G00156 <=> UDP + G00157 (R05928, EC 2.4.1.135). Catalysed by galactosylgalactosylxylosylprotein 3-beta-glucuronosyltransferase 3: 108910299.

Reaction sequence 2
1. (Gal)2 (GlcA)1 (Xyl)1 (Ser)1 => (Gal)2 (GalNAc)1 (GlcA)1 (Xyl)1 (Ser)1. UDP-N-acetyl-D-galactosamine + G00157 <=> UDP + G00158 (R05929, EC 2.4.1.174). Catalysed by chondroitin sulfate N-acetylgalactosaminyltransferase 1/2: Csgalnact (108911720).
2. (Gal)2 (GalNAc)1 (GlcA)1 (Xyl)1 (Ser)1 => (Gal)2 (GalNAc)1 (GlcA)2 (Xyl)1 (Ser)1. UDP-D-glucuronate + G00158 <=> UDP + G00159 (R05931, EC 2.4.1.226). Catalysed by chondroitin polymerizing factor: Chpf (108907015); chondroitin sulfate synthase: 108917354.
3. (Gal)2 (GalNAc)1 (GlcA)2 (Xyl)1 (Ser)1 => (Gal)2 (GalNAc)2 (GlcA)2 (Xyl)1 (Ser)1. UDP-N-acetyl-D-galactosamine + G00159 <=> UDP + G00160 (R05932, EC 2.4.1.175). Catalysed by chondroitin polymerizing factor: Chpf; chondroitin sulfate synthase: 108917354.

Other genes on the map
108911473: carbohydrate sulfotransferase 11-like [K01017; EC 2.8.2.5]
108911474: carbohydrate sulfotransferase 11-like [K01017; EC 2.8.2.5]

Name of this pathway: Glycosaminoglycan biosynthesis - chondroitin sulfate / dermatan sulfate - Anoplophora glabripennis (Asian longhorned beetle)
KEGG pathway agb00532
Class: Metabolism > Glycan biosynthesis and metabolism

Modules complete in this genome
Glycosaminoglycan biosynthesis, linkage tetrasaccharide (M00057)
Glycosaminoglycan biosynthesis, chondroitin sulfate backbone (M00058)
